Atrazine degradation - Streptomyces cinereoruber
KEGG pathway scin00791
Organism: Streptomyces cinereoruber (Prokaryotes > Bacteria > Actinomycetota > Streptomyces)
Projected from a reference pathway through KEGG orthologs, so not all of it need apply to this organism.
Class: Metabolism > Xenobiotics biodegradation and metabolism

Reactions
* Urea => CO2. Urea + H2O <=> CO2 + 2 Ammonia (R00131, EC 3.5.1.5). Catalysed by urease subunit alpha: CP977_24450, CP977_05090; urease subunit beta: CP977_05095; urease subunit gamma: CP977_05100; urease subunit gamma/beta: ureA (CP977_24445).
* Urea => HCO3-. Urea + 2 H2O <=> HCO3- + 2 Ammonia (R13420, EC 3.5.1.5). Catalysed by urease subunit alpha: CP977_24450, CP977_05090; urease subunit beta: CP977_05095; urease subunit gamma: CP977_05100; urease subunit gamma/beta: ureA.
* Biuret => Urea-1-carboxylate. Biuret + H2O <=> Urea-1-carboxylate + Ammonia (R05563, EC 3.5.1.84). Catalysed by biuret amidohydrolase: CP977_32250.
